Organism: Olea europaea var. sylvestris
Source: Oeuropaea_sylvestrisCyc enzyme list, placed on PMN pathways by enzyme name (computationally predicted pathway/genome database)

Reactions in order:
1. L-aspartate + IMP + GTP => adenylosuccinate + phosphate + GDP + 2 H+ (EC 6.3.4.4)
   enzyme: adenylosuccinate synthetase, encoded by Oeu064325.1, Oeu018018.1
2. adenylosuccinate => AMP + fumarate (EC 4.3.2.2)
   enzyme: adenylosuccinate lyase, encoded by Oeu027845.1
3. ATP + AMP <=> 2 ADP (EC 2.7.4.3)
   enzyme: adenylate kinase, encoded by Oeu029108.1, Oeu064083.1, Oeu019044.1, Oeu040777.3, Oeu016340.1, Oeu035214.1, Oeu001896.1, Oeu000541.2, Oeu020852.1, Oeu045462.1, Oeu057249.1, Oeu037230.1, Oeu005909.2, Oeu017248.1, Oeu035156.1, Oeu013950.1, Oeu013647.1, Oeu023477.1, Oeu052212.1, Oeu052210.1
4. ADP + a reduced thioredoxin => dADP + an oxidized thioredoxin + H2O (EC 1.17.4.1)
5. ATP + dADP => ADP + dATP (EC 2.7.4.6)
   no enzyme is linked to this step in the database

Genes (23): Oeu064325.1, Oeu018018.1, Oeu027845.1, Oeu029108.1, Oeu064083.1, Oeu019044.1, Oeu040777.3, Oeu016340.1, Oeu035214.1, Oeu001896.1, Oeu000541.2, Oeu020852.1, Oeu045462.1, Oeu057249.1, Oeu037230.1, Oeu005909.2, Oeu017248.1, Oeu035156.1, Oeu013950.1, Oeu013647.1, Oeu023477.1, Oeu052212.1, Oeu052210.1

The pathway described above is: superpathway of adenosine nucleotides de novo biosynthesis I

Identifier: PWY-7229
Pathway class: Purine Nucleotide De Novo Biosynthesis
Sub-pathways: adenosine ribonucleotides de novo biosynthesis
Linked pathways: L-aspartate -> L-aspartate biosynthesis; IMP -> Inosine-5'-phosphate Biosynthesis
Evidence in the reference record: computational

Summary (from the reference record of this pathway):
The first purine nucleotide that is synthesized de novo is IMP (IMP). IMP is converted to adenylo-succinate by the enzyme adenylosuccinate synthetase, and the latter is converted to the first adenosine nucleotide, AMP (AMP), by the action of adenylosuccinate lyase. AMP is phosphorylated to ADP and subsequently to ATP. While the first phosphorylation is catalyzed by the dedicated enzyme adenylate kinase, reactions that convert ADP to ATP are numerous and found in multiple pathways, including fueling pathways such as anaerobic respiration, TCA-aerobic respiration, fermentation, and glycolysis. However, a major source for this conversion is the ATP synthase complex, which is membrane bound and utilizes the proton gradient across membranes to phosphorylate ADP. This is the reaction depicted in this pathway. ADP can also be converted to the deoxy form dADP (dADP) by the enzyme nucleoside diphosphate reductase. Once formed, dADP can be phosphorylated into the DNA building block dATP by the broad substrate range enzyme nucleoside diphosphate kinase. In bacterial systems genetic studies indicate that the majority of de novo purine biosynthetic genes are unlinked but may act as a single unit of regulation controlled by the `purR' repressor protein [PMID 2404765].
